Glycogen biosynthesis in Streptomyces spongiae

Class: Glycan biosynthesis. Proteins placed by automatic annotation (unreviewed entries).

Member: glucose-1-phosphate adenylyltransferase (EC 2.7.7.27). Genes: glgC (FNH08_30460, A0A5N8XQR3)
  alpha-D-glucose 1-phosphate + ATP + H(+) = ADP-alpha-D-glucose + diphosphate [RHEA:12120]
Member: maltokinase (EC 2.7.1.175). Genes: FNH08_49700 (A0A5N8Y003), FNH08_46720 (A0A5N8Y067)
  D-maltose + ATP = alpha-maltose 1-phosphate + ADP + H(+) [RHEA:31915]
Other members. Genes: glgB (FNH08_46715, A0A5N8XYE4), glgB (FNH08_48085, A0A5N8Y0Y8)
